Acetoin degradation in Actinacidiphila guanduensis

Class: Ketone degradation. Proteins placed by automatic annotation (unreviewed entries).

Other members. Genes: SAMN05216259_1094 (A0A1H0IJG8)
